XMP biosynthesis via de novo pathway in Antrihabitans stalactiti

Class: Purine metabolism. Proteins placed by automatic annotation (unreviewed entries).

Sub-pathway: XMP from IMP
Step 1 of 1: IMP dehydrogenase (EC 1.1.1.205). Genes: guaB (FGL95_14275, A0A848KHL8)
  IMP + NAD(+) + H2O = XMP + NADH + H(+) [RHEA:11708]
